Organism: Physcomitrium patens
Source: MapMan bin assignment (MapMan store resource 542)

Genes assigned to this bin (3):
- pp3c18_6580v3.1
- pp3c21_18130v3.1
- pp3c22_14630v3.1

MapMan bin: Vesicle trafficking > retrograde trafficking > vesicle tethering > COG tethering complex > component COG1
Identifier: 22.2.3.1.1
Parent bin: Vesicle trafficking > retrograde trafficking > vesicle tethering > COG tethering complex
